FAD biosynthesis in Luteimonas gilva

Class: Cofactor biosynthesis. Proteins placed by automatic annotation (unreviewed entries).

Sub-pathway: FAD from FMN
Step 1 of 1: FAD synthase (EC 2.7.7.2); riboflavin kinase (EC 2.7.1.26). Genes: FCE95_05240 (A0A4U5JZG9)
  FMN + ATP + H(+) = FAD + diphosphate [RHEA:17237]
  riboflavin + ATP = FMN + ADP + H(+) [RHEA:14357]
